Organism: Thermothelomyces thermophilus ATCC 42464. Proteins placed by automatic annotation (unreviewed entries).

Sub-pathway: dehydro-D-arabinono-1,4-lactone from D-arabinose
Step 2 of 2: D-arabinono-1,4-lactone oxidase (EC 1.1.3.37). Genes: MYCTH_2297573 (G2Q6E0)
  D-arabinono-1,4-lactone + O2 = dehydro-D-arabinono-1,4-lactone + H2O2 + H(+) [RHEA:23756]

Not placed at a step:
Other members. Genes: MYCTH_44863 (G2Q6I0)

Pathway: D-erythroascorbate biosynthesis (cofactor biosynthesis) in Thermothelomyces thermophilus ATCC 42464.
